L-isoleucine biosynthesis in Oryzihumus leptocrescens

Class: Amino-acid biosynthesis. Proteins placed by automatic annotation (unreviewed entries).

Sub-pathway: 2-oxobutanoate from pyruvate
Step 1 of 3: (R)-citramalate synthase (EC 2.3.3.21). Genes: FB474_2625 (A0A542ZLM5)
  pyruvate + acetyl-CoA + H2O = (3R)-citramalate + CoA + H(+) [RHEA:19045]

Sub-pathway: L-isoleucine from 2-oxobutanoate
Step 1 of 4: acetolactate synthase (EC 2.2.1.6). Genes: FB474_2639 (A0A542ZLK8), FB474_2638 (A0A542ZLL3)
  2 pyruvate + H(+) = (2S)-2-acetolactate + CO2 [RHEA:25249]
Step 2 of 4: ketol-acid reductoisomerase (NADP(+)) (EC 1.1.1.86); ketol-acid reductoisomerase [NAD(P)(+)] (EC 1.1.1.383). Genes: ilvC (FB474_2637, A0A542ZM22)
  (2R)-2,3-dihydroxy-3-methylbutanoate + NADP(+) = (2S)-2-acetolactate + NADPH + H(+) [RHEA:22068]
  (2R,3R)-2,3-dihydroxy-3-methylpentanoate + NADP(+) = (S)-2-ethyl-2-hydroxy-3-oxobutanoate + NADPH + H(+) [RHEA:13493]
Step 3 of 4: dihydroxy-acid dehydratase (EC 4.2.1.9). Genes: ilvD (FB474_2640, A0A542ZLJ6)
  (2R)-2,3-dihydroxy-3-methylbutanoate = 3-methyl-2-oxobutanoate + H2O [RHEA:24809]
  (2R,3R)-2,3-dihydroxy-3-methylpentanoate = (S)-3-methyl-2-oxopentanoate + H2O [RHEA:27694]
Step 4 of 4: branched-chain-amino-acid transaminase (EC 2.6.1.42). Genes: FB474_2632 (A0A542ZLJ8)
  L-isoleucine + 2-oxoglutarate = (S)-3-methyl-2-oxopentanoate + L-glutamate [RHEA:24801]
  L-valine + 2-oxoglutarate = 3-methyl-2-oxobutanoate + L-glutamate [RHEA:24813]
  L-leucine + 2-oxoglutarate = 4-methyl-2-oxopentanoate + L-glutamate [RHEA:18321]
